Lysine biosynthesis in Mycobacterium ulcerans (strain Agy99)
Subsystem of Path2Models BMID000000141880, a genome-scale metabolic model of Mycobacterium ulcerans (strain Agy99). It holds 15 reactions and 27 genes.
The model assigns no subsystems; reactions are grouped by the KEGG pathway of their KEGG reaction, so a group may be only a fragment of its pathway. Arrows are two-way because the pipeline did not curate directions.

reaction | equation | compartment | EC | gene rule | PMID
MNXR861_i: ATP:L-aspartate 4-phosphotransferase | ATP + L-aspartate(1-) <-> 4-phosphonato-L-aspartic acid(2-) + ADP | intracellular | 2.7.2.4 | MUL_4297 or MetaCyc_GCUY_4408_MONOMER | -
MNXR832_i: L-Aspartate-4-semialdehyde:NADP+ oxidoreductase (phosphorylating) | H(+) + 4-phosphonato-L-aspartic acid(2-) + NADPH <-> L-aspartate 4-semialdehyde + NADP(+) + phosphate | intracellular | 1.2.1.11 | MUL_4296 or MetaCyc_GCUY_4407_MONOMER | -
MNXR3044_i: L-Homoserine:NAD+ oxidoreductase | H(+) + NADH(2-) + L-aspartate 4-semialdehyde <-> L-homoserine zwitterion + NAD(+) | intracellular | 1.1.1.3 | MUL_3970 | -
MNXR3045_i: L-homoserine:NADP+ oxidoreductase | H(+) + L-aspartate 4-semialdehyde + NADPH <-> L-homoserine zwitterion + NADP(+) | intracellular | 1.1.1.3 | MUL_3970 or MetaCyc_GCUY_4089_MONOMER | -
MNXR1556_i: 2,3,4,5-Tetrahydrodipicolinate:NADP+ oxidoreductase | H(+) + NADPH + (S)-2,3-dihydrodipicolinate <-> (S)-2,3,4,5-tetrahydrodipicolinate(2-) + NADP(+) | intracellular | 1.3.1.26 | MUL_2162 or MUL_2164 or MetaCyc_GCUY_2327_MONOMER | -
MNXR15595_i: 2,3,4,5-Tetrahydrodipicolinate:NAD+ oxidoreductase | H(+) + NADH(2-) + (S)-2,3-dihydrodipicolinate <-> (S)-2,3,4,5-tetrahydrodipicolinate(2-) + NAD(+) | intracellular | 1.3.1.26 | MUL_2162 or MUL_2164 | -
MNXR5036_i: Succinyl-CoA:2,3,4,5-tetrahydropyridine-2,6-dicarboxylate N-succinyltransferase | H2O + (S)-2,3,4,5-tetrahydrodipicolinate(2-) + succinyl-CoA(5-) <-> CoA + L-2-succinylamino-6-oxoheptanedioate(3-) | intracellular | 2.3.1.117 | MUL_0953 | -
MNXR32377_i: N-Succinyl-L-2,6-diaminoheptanedioate:2-oxoglutarate amino-transferase | L-2-succinylamino-6-oxoheptanedioate(3-) + L-glutamate <-> N-(3-carboxylatopropionyl)-LL-2,6-diaminopimelate(2-) + 2-oxoglutarate | intracellular | 2.6.1.17 | MUL_0297 or MetaCyc_GCUY_1208_MONOMER | -
MNXR4792_i: N-Succinyl-LL-2,6-diaminoheptanedioate amidohydrolase | succinate(2-) + (2S,6S)-2,6-diaminopimelic acid dizwitterion <-> N-(3-carboxylatopropionyl)-LL-2,6-diaminopimelate(2-) + H2O | intracellular | 3.5.1.18 | MUL_0954 or MetaCyc_GCUY_1138_MONOMER | -
MNXR61396_i: L-aspartate-4-semialdehyde hydro-lyase [adding pyruvate and cyclizing; (2S,4S)-4-hydroxy-2,3,4,5-tetrahydrodipicolinate-forming] | pyruvate + L-aspartate 4-semialdehyde <-> H(+) + H2O + (4S)-4-hydroxy-2,3,4,5-tetrahydro-(2S)-dipicolinate | intracellular | 4.3.3.-, 4.3.3.7 | MUL_1739 or MUL_2184 or MetaCyc_GCUY_2348_MONOMER | -
MNXR5251_i: UDP-N-acetylmuramoyl-L-alanyl-D-glutamyl-meso-2,6-diaminoheptanedioate:D-alanyl-D-alanine ligase(ADP-forming) | H(+) + UDP-N-acetylmuramoyl-L-alanyl-D-glutamyl-6-carboxy-L-lysyl-D-alanyl-D-alanine + ADP + phosphate <-> UDP-N-acetylmuramoyl-L-alanyl-D-gamma-glutamyl-meso-2,6-diaminoheptanedioate(4-) + ATP + D-alanyl-D-alanine | intracellular | 6.3.2.10, 6.3.2.15 | MUL_3505 or MetaCyc_GCUY_3639_MONOMER | -
MNXR5186_i: UDP-N-acetylmuramoyl-L-alanyl-D-glutamate:(L)-meso-2,6-diaminoheptanedioate gamma-ligase (ADP-forming) | H(+) + UDP-N-acetylmuramoyl-L-alanyl-D-gamma-glutamyl-meso-2,6-diaminoheptanedioate(4-) + ADP + phosphate <-> ATP + meso-2,6-diaminopimelic acid dizwitterion + UDP-N-acetylmuramoyl-L-alanyl-D-glutamate(4-) | intracellular | 6.3.2.13 | MUL_3506 or MetaCyc_GCUY_4415_MONOMER or MetaCyc_GCUY_3640_MONOMER | -
MNXR1432_i: LL-2,6-Diaminoheptanedioate 2-epimerase | (2S,6S)-2,6-diaminopimelic acid dizwitterion <-> meso-2,6-diaminopimelic acid dizwitterion | intracellular | 5.1.1.7 | MUL_3369 or MetaCyc_GCUY_3501_MONOMER | -
MNXR1430_i: meso-2,6-diaminoheptanedioate carboxy-lyase (L-lysine-forming) | H(+) + meso-2,6-diaminopimelic acid dizwitterion <-> CO(2) + L-lysinium(1+) | intracellular | 4.1.1.20 | MUL_3971 or MetaCyc_GCUY_4090_MONOMER | -
MNXR3441_i: 2-Hydroxybutane-1,2,4-tricarboxylate hydro-lyase | H2O + but-1-ene-1,2,4-tricarboxylate <-> (2R)-homocitrate | intracellular | 4.2.1.114, 4.2.1.36, 4.2.1.79 | MUL_1484 | -